Aromatic Compounds Degradation, B Ketoadipate pathway in Bartonella clarridgeiae 73
Subsystem of EMBL GEMs Bartonella clarridgeiae 73, a genome-scale metabolic model of Bartonella clarridgeiae 73. It holds 5 reactions.
The model file names no subsystems; reactions are grouped by the subsystem or pathway that their identifiers have in BiGG, VMH, KEGG or MetaCyc, so a group may be only a fragment of its pathway.

1. Dehydroshikimate dehydratase, EC 4.2.1.118
   3-Dehydroshikimate → H2O + 3,4-Dihydroxybenzoate  (cytosol)

2. Protocatechuate 3 4 dioxygenase, EC 1.13.11.3
   O2 + 3,4-Dihydroxybenzoate → 2 H+ + Cis,cis-Butadiene-1,2,4-tricarboxylate  (cytosol)

3. MUCCY kt, EC 5.5.1.2
   H+ + Cis,cis-Butadiene-1,2,4-tricarboxylate → 4-Carboxymuconolactone  (cytosol)

4. 4CMLCL kt, EC 4.1.1.44
   H+ + 4-Carboxymuconolactone → CO2 + 5-Oxo-4,5-dihydrofuran-2-acetate  (cytosol)

5. 3-oxoadipate enol-lactone hydrolase, EC 3.1.1.24
   H2O + 5-Oxo-4,5-dihydrofuran-2-acetate → H+ + 3-Oxoadipate  (cytosol)